One subsystem of EMBL GEMs Prochlorococcus marinus str AS9601, a genome-scale metabolic model of Prochlorococcus marinus str AS9601: 16 reactions and 9 genes.
The model file names no subsystems; reactions are grouped by the subsystem or pathway that their identifiers have in BiGG, VMH, KEGG or MetaCyc, so a group may be only a fragment of its pathway.

reaction | equation | compartment | EC | gene rule | PMID
Homoserine O trans acetylase | Acetyl-CoA + L-Homoserine ⇌ Coenzyme A + O Acetyl L homoserine | cytosol | 2.3.1.31 | WP_011818146.1 | -
O acetylhomoserine  thiol  lyase | Hydrogen sulfide + O Acetyl L homoserine → Acetate + H+ + L-Homocysteine | cytosol | 2.5.1.49 | WP_011817919.1 or WP_011818146.1 | -
Adenosylhomocysteinase | S-Adenosyl-L-homocysteine + H2O ⇌ Adenosine + L-Homocysteine | cytosol | 3.3.1.1 | WP_041484639.1 | -
Methionine synthase | 5-Methyltetrahydrofolate + L-Homocysteine → H+ + L-Methionine + 5,6,7,8-Tetrahydrofolate | cytosol | 2.1.1.13 | WP_011818423.1 | -
Methionine adenosyltransferase | ATP + H2O + L-Methionine → S-Adenosyl-L-methionine + Phosphate + Diphosphate | cytosol | 2.5.1.6 | WP_011817799.1 | -
Cytosine 5 methyltransferase | S-Adenosyl-L-methionine + Cytosine ⇌ S-Adenosyl-L-homocysteine + H+ + 5-Methylcytosine | cytosol | 2.1.1.37 | - | -
Methionine oxidation (spontaneous) | Hydrogen peroxide + L-Methionine → H2O + L-Methionine Sulfoxide | cytosol | - | none (spontaneous) | -
L-methionine-S-oxide reductase | L-Methionine Sulfoxide + Reduced thioredoxin → H2O + L-Methionine + Oxidized thioredoxin | cytosol | 1.8.4.14 | WP_011818948.1 | -
Methionine oxidation 2 (spontaneous) | Hydrogen peroxide + L-Methionine → H2O + L-methionine-R-sulfoxide | cytosol | - | none (spontaneous) | -
L-methionine-R-sulfoxide reductase | L-methionine-R-sulfoxide + Reduced thioredoxin → H2O + L-Methionine + Oxidized thioredoxin | cytosol | 1.8.4.14 | WP_011817492.1 or WP_011818948.1 | -
Metb1 | L-Cysteine + O Acetyl L homoserine → Acetate + L-Cystathionine + H+ | cytosol | 2.5.1.48 | WP_011817918.1 or WP_011817919.1 | -
Cystathionine g lyase | L-Cystathionine + H2O → 2-Oxobutanoate + L-Cysteine + Ammonium | cytosol | 4.4.1.1 | WP_011817919.1 | -
O-succinylhomoserine lyase (L-cysteine) | L-Cysteine + O-Succinyl-L-homoserine → L-Cystathionine + H+ + Succinate | cytosol | 2.5.1.48 | WP_011817919.1 | -
Homoserine O-succinyltransferase | L-Homoserine + Succinyl-CoA → Coenzyme A + O-Succinyl-L-homoserine | cytosol | 2.3.1.46 | WP_011818147.1 | -
O-succinylhomoserine lyase (H2S) | Hydrogen sulfide + O-Succinyl-L-homoserine → H+ + L-Homocysteine + Succinate | cytosol | 2.5.1.48 | WP_011817919.1 or WP_011818146.1 | -
O succinylhomoserine lyase  elimination   reversible | H2O + O-Succinyl-L-homoserine → 2-Oxobutanoate + H+ + Ammonium + Succinate | cytosol | 4.2.99.9 | WP_011817918.1 or WP_011817919.1 | -

Subsystem: Methionine Metabolism